Amino acid metabolism > biosynthesis > glutamate family
Avicennia marina, MapMan bin assignment (PLAZA 5.0)

Identifier: 4.1.1
Parent bin: Amino acid metabolism > biosynthesis
Child terms with annotated genes: Amino acid metabolism > biosynthesis > glutamate family > glutamate-derived amino acids (23); Amino acid metabolism > biosynthesis > glutamate family > histidine (13); Amino acid metabolism > biosynthesis > glutamate family > arginine and ornithine transporter (1)

Amino acid metabolism > biosynthesis > glutamate family > glutamate-derived amino acids (23):
- MSTRG.10798
- MSTRG.15346
- MSTRG.15651
- MSTRG.18081
- MSTRG.19100
- MSTRG.1982
- MSTRG.21708
- MSTRG.22380
- MSTRG.23198
- MSTRG.23424
- MSTRG.24196
- MSTRG.262
- MSTRG.2637
- MSTRG.2681
- MSTRG.2686
- MSTRG.28070
- MSTRG.3474
- MSTRG.3680
- MSTRG.4694
- MSTRG.5375
- MSTRG.7482
- MSTRG.7501
- MSTRG.8285

Amino acid metabolism > biosynthesis > glutamate family > histidine (13):
MSTRG.11461 MSTRG.12985 MSTRG.13355 MSTRG.13391 MSTRG.14441 MSTRG.15045 MSTRG.16497 MSTRG.16826 MSTRG.19262 MSTRG.20474 MSTRG.21855 MSTRG.27854 MSTRG.6744

Amino acid metabolism > biosynthesis > glutamate family > arginine and ornithine transporter (1):
MSTRG.15869
